Gut microbiome atlas model msp_0675: Histidine metabolism
Organism: Sutterella sp. CAG:521 (metagenomic species pangenome msp_0675)
14 reactions.
The model file names no subsystems; reactions are grouped by the subsystem or pathway that their identifiers have in BiGG, VMH, KEGG or MetaCyc, so a group may be only a fragment of its pathway.

reaction | equation | compartment | EC | gene rule | PMID
rxn00789: 1-(5-Phospho-D-ribosyl)-ATP:pyrophosphate phosphoribosyl-transferase | ATP + PRPP => PPi + Phosphoribosyl-ATP | cytosol | 2.4.2.17 | - | -
rxn02834: Phosphoribosyl-ATP pyrophosphohydrolase | H2O + Phosphoribosyl-ATP => PPi + Phosphoribosyl-AMP | cytosol | 3.6.1.31 | - | -
rxn02835: 1-(5-phospho-D-ribosyl)-AMP 1,6-hydrolase | H2O + Phosphoribosyl-AMP <=> phosphoribosylformiminoaicar-phosphate | cytosol | 3.5.4.19 | - | -
rxn03175: N-(5'-Phospho-D-ribosylformimino)-5-amino-1- | phosphoribosylformiminoaicar-phosphate <=> phosphoribulosylformimino-AICAR-phosphate | cytosol | 5.3.1.16 | - | -
rxn03135: Imidazole-glycerol-3-phosphate synthase | L-Glutamine + phosphoribulosylformimino-AICAR-phosphate => L-Glutamate + H+ + D-erythro-imidazol-glycerol-phosphate + AICAR | cytosol | 2.4.2.-, 4.1.3.-, 4.3.2.10 | - | -
rxn02320: 5-Amino-2-oxopentanoate:2-oxoglutarate aminotransferase | 2-Oxoglutarate + L-histidinol-phosphate <=> L-Glutamate + imidazole acetol-phosphate | cytosol | 2.6.1.9 | - | -
rxn02473: D-erythro-1-(Imidazol-4-yl)glycerol 3-phosphate hydro-lyase | D-erythro-imidazol-glycerol-phosphate => H2O + imidazole acetol-phosphate | cytosol | 4.2.1.19 | - | -
rxn01642: 4-imidazolone-5-propanoate amidohydrolase | H2O + 4-Imidazolone-5-propanoate => N-Formimino-L-glutamate | cytosol | 3.5.2.7 | - | -
rxn02160: L-Histidinol-phosphate phosphohydrolase | H2O + L-histidinol-phosphate => Phosphate + H+ + L-Histidinol | cytosol | 3.1.3.15 | - | -
rxn02853: Imidazole acetaldehyde:NAD+ oxidoreductase | H2O + NAD + Imidazole acetaldehyde => NADH + 2 H+ + 4-Imidazoleacetate | cytosol | 1.2.1.3 | - | -
rxn00864: L-Histidine:beta-alanine ligase (AMP-forming) | ATP + beta-Alanine + L-Histidine => PPi + AMP + Carnosine | cytosol | 6.3.2.11 | - | -
rxn00865: Nalpha-(beta-alanyl)-L-histidine hydrolase | H2O + Carnosine <=> beta-Alanine + L-Histidine | cytosol | 3.4.13.3, 3.4.13.20 | - | -
rxn02352: N(pai)-Methyl-L-histidine:beta-alanine ligase (AMP-forming) | ATP + beta-Alanine + 1-Methylhistidine => PPi + AMP + Anserine | cytosol | 3.4.13.20, 6.3.2.11 | - | -
rxn02353: beta-Alanyl-N(pai)-methyl-L-histidine hydrolase | H2O + Anserine <=> beta-Alanine + 1-Methylhistidine | cytosol | 3.4.13.5, 3.4.13.20 | - | -